MapMan bin: Protein biosynthesis > ribosome biogenesis > large ribosomal subunit (LSU) > LSU processome > pre-60S ribosomal subunit nuclear assembly > PES-BOP1-WDR12 (PeBoW) complex > component BOP1
Species: Beta vulgaris
Database: MapMan bin assignment (PLAZA 5.0)
Identifier: 17.1.2.2.1.10.2
Parent bin: Protein biosynthesis > ribosome biogenesis > large ribosomal subunit (LSU) > LSU processome > pre-60S ribosomal subunit nuclear assembly > PES-BOP1-WDR12 (PeBoW) complex

Genes assigned to this bin (1):
- EL10Ac6g14818
